A KEGG organism pathway
Organism: Bubalus bubalis (water buffalo) (Eukaryotes > Animals > Mammals > Artiodactyla)
Projected from a reference pathway through KEGG orthologs, so not all of it need apply to this organism.

Reactions
  Morphine (BAN) => Morphine-3-glucuronide. Morphine + UDP-glucuronate <=> Morphine-3-glucuronide + UDP (R08262, EC 2.4.1.17). Catalysed by glucuronosyltransferase: 102392295, 102398161, 102398239, 102398438, 102398807, 102399410, 102404752, 102407350, 102410098, 112577697, 123334365.
  Morphine (BAN) => Morphine-6-glucuronide. Morphine + UDP-glucuronate <=> Morphine-6-glucuronide + UDP (R08263, EC 2.4.1.17). Catalysed by glucuronosyltransferase: 102392295, 102398161, 102398239, 102398438, 102398807, 102399410, 102404752, 102407350, 102410098, 112577697, 123334365.
  Codeine (USP) => Codeine-6-glucuronide. UDP-glucuronate + Codeine <=> UDP + Codeine-6-glucuronide (R08261, EC 2.4.1.17). Catalysed by glucuronosyltransferase: 102392295, 102398161, 102398239, 102398438, 102398807, 102399410, 102404752, 102407350, 102410098, 112577697, 123334365.
  Tamoxifen (INN) => Tamoxifen N-oxide. Tamoxifen + Oxygen + NADPH + H+ <=> Tamoxifen N-oxide + NADP+ + H2O (R08266, EC 1.14.13.8). Catalysed by dimethylaniline monooxygenase (N-oxide forming) / hypotaurine monooxygenase: FMO4 (102407201), FMO1 (102407511), FMO2 (102408944), 102409712, 102410040, FMO5 (102410928).
  Aldophosphamide => 4-Glutathionyl cyclophosphamide. Aldophosphamide + Glutathione <=> 4-Glutathionyl cyclophosphamide + H2O (R08280, EC 2.5.1.18). Catalysed by glutathione S-transferase: MGST2 (102393812), GSTM3 (102395774), 102396303, 102397004, 102397766, 102398085, 102399010, 102399334, 102399664, 102399985, MGST1 (102400334), MGST3 (102402147), 102402218, 102402536, 102403194, 102412117, 102412874, GSTO2 (102413434), 102413809, 123464952; prostaglandin-H2 D-isomerase / glutathione transferase: HPGDS (102404824); glutathione S-transferase kappa 1: GSTK1 (102409242); glutathione S-transferase P: GSTP1 (102391835), 102395607.
  Aldophosphamide => Alcophosphamide. Aldophosphamide + NADH + H+ <=> Alcophosphamide + NAD+ (R08281, EC 1.1.1.1). Catalysed by S-(hydroxymethyl)glutathione dehydrogenase / alcohol dehydrogenase: 102407124; alcohol dehydrogenase 1/7: ADH1C (102408659), 102408967; alcohol dehydrogenase 6: ADH6 (102407762); alcohol dehydrogenase 4: ADH4 (102407428).
  Aldophosphamide => Carboxyphosphamide. Aldophosphamide + NAD+ + H2O <=> Carboxyphosphamide + NADH + H+ (R08282, EC 1.2.1.5). Catalysed by aldehyde dehydrogenase (NAD(P)+): 102395921, ALDH3B1 (102396234), ALDH3A1 (102398004).
  Aldophosphamide => Carboxyphosphamide. Aldophosphamide + NADP+ + H2O <=> Carboxyphosphamide + NADPH + H+ (R08283, EC 1.2.1.5). Catalysed by aldehyde dehydrogenase (NAD(P)+): 102395921, ALDH3B1, ALDH3A1.
  Lidocaine (JP19/USP/INN) => Monoethylglycinexylidide. Lidocaine <=> Monoethylglycinexylidide (R08293, EC 1.14.14.1). Catalysed by cytochrome P450 family 1 subfamily A2: 102399561.
  Lidocaine (JP19/USP/INN) => 3-Hydroxylidocaine. Lidocaine + NADPH + Oxygen + H+ <=> 3-Hydroxylidocaine + NADP+ + H2O (R08294, EC 1.14.14.1). Catalysed by cytochrome P450 family 1 subfamily A2: 102399561.
  Felbamate (USPINN) => p-Hydroxyfelbamate. Felbamate + NADPH + H+ + Oxygen <=> p-Hydroxyfelbamate + NADP+ + H2O (R08303, EC 1.14.14.-). Catalysed by cytochrome P450 family 2 subfamily E1: 102416619.
  Felbamate (USPINN) => 2-Hydroxyfelbamate. Felbamate + NADPH + H+ + Oxygen <=> 2-Hydroxyfelbamate + NADP+ + H2O (R08304, EC 1.14.14.-). Catalysed by cytochrome P450 family 2 subfamily E1: 102416619.
  2-Phenyl-1,3-propanediol monocarbamate => 3-Carbamoyl-2-phenylpropionaldehyde. 2-Phenyl-1,3-propanediol monocarbamate + NAD+ <=> 3-Carbamoyl-2-phenylpropionaldehyde + NADH + H+ (R08306, EC 1.1.1.1). Catalysed by S-(hydroxymethyl)glutathione dehydrogenase / alcohol dehydrogenase: 102407124; alcohol dehydrogenase 1/7: ADH1C, 102408967; alcohol dehydrogenase 6: ADH6; alcohol dehydrogenase 4: ADH4.
  3-Carbamoyl-2-phenylpropionaldehyde => 3-Carbamoyl-2-phenylpropionic acid. 3-Carbamoyl-2-phenylpropionaldehyde + NAD+ + H2O <=> 3-Carbamoyl-2-phenylpropionic acid + NADH + H+ (R08307, EC 1.2.1.5). Catalysed by aldehyde dehydrogenase (NAD(P)+): 102395921, ALDH3B1, ALDH3A1.
  4-Hydroxy-5-phenyltetrahydro-1,3-oxazin-2-one => 5-Phenyl-1,3-oxazinane-2,4-dione. 4-Hydroxy-5-phenyltetrahydro-1,3-oxazin-2-one + NAD+ <=> 5-Phenyl-1,3-oxazinane-2,4-dione + NADH + H+ (R08310, EC 1.1.1.1). Catalysed by S-(hydroxymethyl)glutathione dehydrogenase / alcohol dehydrogenase: 102407124; alcohol dehydrogenase 1/7: ADH1C, 102408967; alcohol dehydrogenase 6: ADH6; alcohol dehydrogenase 4: ADH4.
  Didemethylcitalopram => Citalopram aldehyde. Didemethylcitalopram + H2O + Oxygen <=> Citalopram aldehyde + Ammonia + Hydrogen peroxide (R08348, EC 1.4.3.4). Catalysed by monoamine oxidase: MAOA (102404714), MAOB (102405347).
  Citalopram aldehyde => Citalopram propionic acid. Citalopram aldehyde + H2O + Oxygen <=> Citalopram propionic acid + Hydrogen peroxide (R08349, EC 1.2.3.1). Catalysed by aldehyde oxidase: AOX1 (102390255), 102391150, 102391488.
  Demethylcitalopram => Citalopram aldehyde. Demethylcitalopram + Oxygen + H2O <=> Citalopram aldehyde + Methylamine + Hydrogen peroxide (R08347, EC 1.4.3.4). Catalysed by monoamine oxidase: MAOA, MAOB.
  Citalopram (USP/INN) => Citalopram aldehyde. Citalopram + Oxygen + H2O <=> Citalopram aldehyde + Dimethylamine + Hydrogen peroxide (R08346, EC 1.4.3.4). Catalysed by monoamine oxidase: MAOA, MAOB.

The pathway described above: Drug metabolism - cytochrome P450 - Bubalus bubalis (water buffalo)
KEGG pathway bbub00982
Class: Metabolism > Xenobiotics biodegradation and metabolism
